7,8-dihydroneopterin triphosphate biosynthesis in Rhodococcus tukisamuensis

Class: Cofactor biosynthesis. Proteins placed by automatic annotation (unreviewed entries).

Sub-pathway: 7,8-dihydroneopterin triphosphate from GTP
Step 1 of 1: GTP cyclohydrolase I (EC 3.5.4.16). Genes: folE (SAMN05444580_101462, A0A1G6N933), folE (SAMN05444580_11788, A0A1G7CZW7)
  GTP + H2O = 7,8-dihydroneopterin 3'-triphosphate + formate + H(+) [RHEA:17473]
